Dimethylallyl diphosphate biosynthesis in Mycobacterium palustre

Class: Isoprenoid biosynthesis. Proteins placed by automatic annotation (unreviewed entries).

Sub-pathway: dimethylallyl diphosphate from (2E)-4-hydroxy-3-methylbutenyl diphosphate
Step 1 of 1: 4-hydroxy-3-methylbut-2-enyl diphosphate reductase (EC 1.17.7.4). Genes: ispH (AWC19_04170, A0A1X1ZSU3)
  dimethylallyl diphosphate + 2 oxidized [2Fe-2S]-[ferredoxin] + H2O = (2E)-4-hydroxy-3-methylbut-2-enyl diphosphate + 2 reduced [2Fe-2S]-[ferredoxin] + 2 H(+) [RHEA:24825]
  isopentenyl diphosphate + 2 oxidized [2Fe-2S]-[ferredoxin] + H2O = (2E)-4-hydroxy-3-methylbut-2-enyl diphosphate + 2 reduced [2Fe-2S]-[ferredoxin] + 2 H(+) [RHEA:24488]
